Phosphatidylethanolamine biosynthesis in Caenimonas sedimenti

Class: Phospholipid metabolism. Proteins placed by automatic annotation (unreviewed entries).

Sub-pathway: phosphatidylethanolamine from CDP-diacylglycerol
Step 2 of 2: phosphatidylserine decarboxylase (EC 4.1.1.65). Genes: psd (FN976_24555, A0A562ZHL8)
  a 1,2-diacyl-sn-glycero-3-phospho-L-serine + H(+) = a 1,2-diacyl-sn-glycero-3-phosphoethanolamine + CO2 [RHEA:20828]
